Glycogen biosynthesis in Paenibacillus phyllosphaerae

Class: Glycan biosynthesis. Proteins placed by automatic annotation (unreviewed entries).

Member: glucose-1-phosphate adenylyltransferase (EC 2.7.7.27). Genes: glgC (FHS18_002758, A0A7W5AYY7), glgC (FHS18_006518, A0A7W5B4R9)
  alpha-D-glucose 1-phosphate + ATP + H(+) = ADP-alpha-D-glucose + diphosphate [RHEA:12120]
Member: starch synthase (EC 2.4.1.21). Genes: glgA (FHS18_006520, A0A7W5B580)
  [(1->4)-alpha-D-glucosyl](n) + ADP-alpha-D-glucose = [(1->4)-alpha-D-glucosyl](n+1) + ADP + H(+) [RHEA:18189]
Other members. Genes: glgB (FHS18_006517, A0A7W5B669)
